Organism: Pseudomonas meliae. Proteins placed by automatic annotation (unreviewed entries).

Member: dTDP-4-dehydrorhamnose 3,5-epimerase (EC 5.1.3.13). Genes: ALO64_03487 (A0A0P9UYK5), ALO64_04011 (A0A0P9VWM5)
  dTDP-4-dehydro-6-deoxy-alpha-D-glucose = dTDP-4-dehydro-beta-L-rhamnose [RHEA:16969]
Member: dTDP-4-dehydrorhamnose reductase (EC 1.1.1.133). Genes: ALO64_00806 (A0A0P9TXL5), ALO64_03480 (A0A0P9V130)
  dTDP-beta-L-rhamnose + NADP(+) = dTDP-4-dehydro-beta-L-rhamnose + NADPH + H(+) [RHEA:21796]

Pathway: dTDP-L-rhamnose biosynthesis (carbohydrate biosynthesis) in Pseudomonas meliae.
